Organism: Solanum lycopersicum
Source: MapMan bin assignment (MapMan store resource 539)

Genes assigned to this bin (1):
- LOC101259586 (ycf3-interacting protein 1, chloroplastic)

MapMan bin: Photosynthesis > photophosphorylation > photosystem I > assembly and maintenance > assembly factor (Y3IP1)
Identifier: 1.1.4.3.6
Parent bin: Photosynthesis > photophosphorylation > photosystem I > assembly and maintenance
